Protoheme biosynthesis in Nocardia amikacinitolerans

Class: Porphyrin-containing compound metabolism. Proteins placed by automatic annotation (unreviewed entries).

Member: coproporphyrin ferrochelatase (EC 4.99.1.9). Genes: cpfC (SAMN04244553_1735, A0A285L4M8)
  Fe-coproporphyrin III + 2 H(+) = coproporphyrin III + Fe(2+) [RHEA:49572]
